MapMan bin: Protein homeostasis > ubiquitin-proteasome system > 26S proteasome > 19S regulatory particle > lid subcomplex > regulatory component RPN3
Species: Oryza sativa Japonica Group
Database: MapMan bin assignment (MapMan store resource 541)
Identifier: 19.2.5.2.2.1
Parent bin: Protein homeostasis > ubiquitin-proteasome system > 26S proteasome > 19S regulatory particle > lid subcomplex

Genes assigned to this bin (2):
- LOC4346252 (probable 26S proteasome non-ATPase regulatory subunit 3)
- LOC4347735 (probable 26S proteasome non-ATPase regulatory subunit 3)
